Organism: Helicocarpus griseus UAMH5409. Proteins placed by automatic annotation (unreviewed entries).

Member: trimethyllysine dioxygenase (EC 1.14.11.8). Genes: AJ79_06489 (A0A2B7XCD1)
  N(6),N(6),N(6)-trimethyl-L-lysine + 2-oxoglutarate + O2 = (3S)-3-hydroxy-N(6),N(6),N(6)-trimethyl-L-lysine + succinate + CO2 [RHEA:14181]

Pathway: carnitine biosynthesis (amine and polyamine biosynthesis) in Helicocarpus griseus UAMH5409.
